Tetrahydrofolate biosynthesis in Amycolatopsis coloradensis

Class: Cofactor biosynthesis. Proteins placed by automatic annotation (unreviewed entries).

Sub-pathway: 2-amino-4-hydroxy-6-hydroxymethyl-7,8-dihydropteridine diphosphate from 7,8-dihydroneopterin triphosphate
Step 3 of 4: dihydroneopterin aldolase (EC 4.1.2.25). Genes: BS329_04460 (A0A1R0L0D2)
  7,8-dihydroneopterin = 6-hydroxymethyl-7,8-dihydropterin + glycolaldehyde [RHEA:10540]
Step 4 of 4: 2-amino-4-hydroxy-6-hydroxymethyldihydropteridine diphosphokinase (EC 2.7.6.3). Genes: BS329_04455 (A0A1R0L0E7)
  6-hydroxymethyl-7,8-dihydropterin + ATP = (7,8-dihydropterin-6-yl)methyl diphosphate + AMP + H(+) [RHEA:11412]

Sub-pathway: 7,8-dihydrofolate from 2-amino-4-hydroxy-6-hydroxymethyl-7,8-dihydropteridine diphosphate and 4-aminobenzoate
Step 1 of 2: dihydropteroate synthase (EC 2.5.1.15). Genes: BS329_04465 (A0A1R0L0F6)
  (7,8-dihydropterin-6-yl)methyl diphosphate + 4-aminobenzoate = 7,8-dihydropteroate + diphosphate [RHEA:19949]
